Organism: Mesobacillus persicus. Proteins placed by automatic annotation (unreviewed entries).

Sub-pathway: L-threonine from L-aspartate
Step 1 of 5: aspartate kinase (EC 2.7.2.4). Genes: SAMN05192533_101318 (A0A1H7WA46), SAMN05192533_102328 (A0A1H7XTG6), SAMN05192533_103105 (A0A1H7YU26)
  L-aspartate + ATP = 4-phospho-L-aspartate + ADP [RHEA:23776]
Step 2 of 5: aspartate-semialdehyde dehydrogenase (EC 1.2.1.11). Genes: asd (SAMN05192533_103104, A0A1H7YU04)
  L-aspartate 4-semialdehyde + phosphate + NADP(+) = 4-phospho-L-aspartate + NADPH + H(+) [RHEA:24284]
Step 3 of 5: homoserine dehydrogenase (EC 1.1.1.3). Genes: SAMN05192533_10138 (A0A1H7VP63), SAMN05192533_10492 (A0A1H7ZU76), SAMN05192533_12418 (A0A1H8K2H6)
  L-homoserine + NADP(+) = L-aspartate 4-semialdehyde + NADPH + H(+) [RHEA:15761]
Step 4 of 5: homoserine kinase (EC 2.7.1.39). Genes: thrB (SAMN05192533_10490, A0A1H7ZU23)
  L-homoserine + ATP = O-phospho-L-homoserine + ADP + H(+) [RHEA:13985]
Step 5 of 5: threonine synthase (EC 4.2.3.1). Genes: SAMN05192533_103267 (A0A1H7Z5N3), SAMN05192533_10491 (A0A1H7ZVQ2)
  O-phospho-L-homoserine + H2O = L-threonine + phosphate [RHEA:10840]

Pathway: L-threonine biosynthesis (amino-acid biosynthesis) in Mesobacillus persicus.
